Coenzyme metabolism > prenylquinone biosynthesis > accessory protein activities > accessory protein (COQ4)
Saccharum spontaneum, MapMan bin assignment (PLAZA 5.0)

Identifier: 7.8.5.1
Parent bin: Coenzyme metabolism > prenylquinone biosynthesis > accessory protein activities

Genes assigned to this bin (2):
- Sspon.05G0001110-2D
- Sspon.05G0001110-1A
